Phosphatidylserine biosynthesis in Myotis lucifugus

Class: Phospholipid metabolism. Proteins placed by automatic annotation (unreviewed entries).

Member: L-serine-phosphatidylethanolamine phosphatidyltransferase (EC 2.7.8.29). Genes: PTDSS2 (G1NU73)
  a 1,2-diacyl-sn-glycero-3-phosphoethanolamine + L-serine = a 1,2-diacyl-sn-glycero-3-phospho-L-serine + ethanolamine [RHEA:27606]
  1-hexadecanoyl-2-(4Z,7Z,10Z,13Z,16Z,19Z-docosahexaenoyl)-sn-glycero-3-phosphoethanolamine + L-serine = 1-hexadecanoyl-2-(4Z,7Z,10Z,13Z,16Z,19Z-docosahexaenoyl)-sn-glycero-3-phosphoserine + ethanolamine [RHEA:41488]
  1-octadecanoyl-2-(9Z-octadecenoyl)-sn-glycero-3-phosphoethanolamine + L-serine = 1-octadecanoyl-2-(9Z-octadecenoyl)-sn-glycero-3-phospho-L-serine + ethanolamine [RHEA:40795]
  1-(1Z-octadecenyl)-2-(5Z,8Z,11Z,14Z- eicosatetraenoyl)-sn-glycero-3-phosphoethanolamine + L-serine = 1-(1Z-octadecenyl)-2-(5Z,8Z,11Z,14Z-eicosatetraenoyl)-sn-glycero-3-phospho-L-serine + ethanolamine [RHEA:41604]
  1-octadecanoyl-2-(5Z,8Z,11Z,14Z)-eicosatetraenoyl-sn-glycero-3-phosphoethanolamine + L-serine = 1-octadecanoyl-2-(5Z,8Z,11Z,14Z)-eicosatetraenoyl-sn-glycero-3-phosphoserine + ethanolamine [RHEA:41500]
  1-(1Z-octadecenyl)-2-(9Z-octadecenoyl)-sn-glycero-3-phosphoethanolamine + L-serine = 1-(1Z-octadecenyl)-2-(9Z-octadecenoyl)-sn-glycero-3-phospho-L-serine + ethanolamine [RHEA:41600]
  1-hexadecanoyl-2-(9Z-octadecenoyl)-sn-glycero-3-phosphoethanolamine + L-serine = 1-hexadecanoyl-2-(9Z-octadecenoyl)-sn-glycero-3-phospho-L-serine + ethanolamine [RHEA:41484]
  1-octadecanoyl-2-(4Z,7Z,10Z,13Z,16Z,19Z-docosahexaenoyl)-sn-glycero-3-phosphoethanolamine + L-serine = 1-octadecanoyl-2-(4Z,7Z,10Z,13Z,16Z,19Z-docosahexaenoyl)-sn-glycero-3-phosphoserine + ethanolamine [RHEA:41492]
  1-(1Z-octadecenyl)-2-(4Z,7Z,10Z,13Z,16Z,19Z-docosahexaenoyl)-sn-glycero-3-phosphoethanolamine + L-serine = 1-(1Z-octadecenyl)-2-(4Z,7Z,10Z,13Z,16Z,19Z-docosahexaenoyl)-sn-glycero-3-phospho-L-serine + ethanolamine [RHEA:41496]
Member: L-serine-phosphatidylethanolamine phosphatidyltransferase (EC 2.7.8.29). Genes: LOC102432271 (G1P8R4)
  a 1,2-diacyl-sn-glycero-3-phosphoethanolamine + L-serine = a 1,2-diacyl-sn-glycero-3-phospho-L-serine + ethanolamine [RHEA:27606]
  a 1,2-diacyl-sn-glycero-3-phosphocholine + L-serine = a 1,2-diacyl-sn-glycero-3-phospho-L-serine + choline [RHEA:45088]
